UDP-alpha-D-glucuronate biosynthesis in Hymenobacter ginkgonis

Class: Nucleotide-sugar biosynthesis. Proteins placed by automatic annotation (unreviewed entries).

Sub-pathway: UDP-alpha-D-glucuronate from UDP-alpha-D-glucose
Step 1 of 1: UDP-glucose 6-dehydrogenase (EC 1.1.1.22). Genes: GO988_21820 (A0A7K1TKN6)
  UDP-alpha-D-glucose + 2 NAD(+) + H2O = UDP-alpha-D-glucuronate + 2 NADH + 3 H(+) [RHEA:23596]
